GMP biosynthesis in Virgibacillus pantothenticus

Class: Purine metabolism. Proteins placed by automatic annotation (unreviewed entries).

Sub-pathway: GMP from XMP (L-Gln route)
Step 1 of 1: GMP synthase (glutamine-hydrolyzing) (EC 6.3.5.2). Genes: guaA (AFK71_12410, A0A0L0QLB2)
  XMP + L-glutamine + ATP + H2O = GMP + L-glutamate + AMP + diphosphate + 2 H(+) [RHEA:11680]
